very long chain fatty acid biosynthesis II

Organism: Ricinus communis
Source: CastorbeanCyc enzyme list, placed on PMN pathways by enzyme name (computationally predicted pathway/genome database)

Reactions in order:
1. stearoyl-CoA + malonyl-CoA + H+ => 3-oxoicosanoyl-CoA + CO2 + coenzyme A (EC 2.3.1.199; RXN-13294)
   no enzyme is linked to this step in the database
2. 3-oxoicosanoyl-CoA + NADPH + H+ => (3R)-3-hydroxy-arachidoyl-CoA + NADP+ (EC 1.1.1.330; RXN-13298)
   no enzyme is linked to this step in the database
3. (3R)-3-hydroxy-arachidoyl-CoA => trans-arachido-2-enoyl-CoA + H2O (EC 4.2.1.134; RXN-13302)
   enzyme: 3-hydroxy-arachidoyl-CoA dehydratase, encoded by 29913.T000005
4. trans-arachido-2-enoyl-CoA + NADPH + H+ => arachidoyl-CoA + NADP+ (EC 1.3.1.93; RXN-13306)
   no enzyme is linked to this step in the database
5. arachidoyl-CoA + malonyl-CoA + H+ => 3-oxo-behenoyl-CoA + CO2 + coenzyme A (EC 2.3.1.199; RXN-13295)
   no enzyme is linked to this step in the database
6. 3-oxo-behenoyl-CoA + NADPH + H+ => (3R)-3-hydroxy-behenoyl-CoA + NADP+ (EC 1.1.1.330; RXN-13299)
   no enzyme is linked to this step in the database
7. (3R)-3-hydroxy-behenoyl-CoA => trans-docos-2-enoyl-CoA + H2O (EC 4.2.1.134; RXN-13303)
   enzyme: 3-hydroxy-behenoyl-CoA dehydratase, encoded by 29913.T000005
8. trans-docos-2-enoyl-CoA + NADPH + H+ => docosanoyl-CoA + NADP+ (EC 1.3.1.93; RXN-13307)
   no enzyme is linked to this step in the database
9. docosanoyl-CoA + malonyl-CoA + H+ => 3-oxo-lignoceroyl-CoA + CO2 + coenzyme A (EC 2.3.1.199; RXN-13297)
   no enzyme is linked to this step in the database
10. 3-oxo-lignoceroyl-CoA + NADPH + H+ => (3R)-3-hydroxy-lignoceroyl-CoA + NADP+ (EC 1.1.1.330; RXN-13300)
   no enzyme is linked to this step in the database
11. (3R)-3-hydroxy-lignoceroyl-CoA => trans-lignocer-2-enoyl-CoA + H2O (EC 4.2.1.134; RXN-13304)
   enzyme: 3-hydroxy-lignoceroyl-CoA dehydratase, encoded by 29913.T000005
12. trans-lignocer-2-enoyl-CoA + NADPH + H+ => lignoceroyl-CoA + NADP+ (EC 1.3.1.93; RXN-13308)
   no enzyme is linked to this step in the database
13. lignoceroyl-CoA + malonyl-CoA + H+ => 3-oxo-cerotoyl-CoA + CO2 + coenzyme A (EC 2.3.1.199; RXN-13296)
   no enzyme is linked to this step in the database
14. 3-oxo-cerotoyl-CoA + NADPH + H+ => (3R)-3-hydroxy-cerotoyl-CoA + NADP+ (EC 1.1.1.330; RXN-13301)
   no enzyme is linked to this step in the database
15. (3R)-3-hydroxy-cerotoyl-CoA => trans-cerot-2-enoyl-CoA + H2O (EC 4.2.1.134; RXN-13305)
   enzyme: 3-hydroxy-cerotoyl-CoA dehydratase, encoded by 29913.T000005
16. trans-cerot-2-enoyl-CoA + NADPH + H+ => cerotoyl-CoA + NADP+ (EC 1.3.1.93; RXN-13309)
   no enzyme is linked to this step in the database

Genes (1): 29913.T000005

Identifier: PWY-7036
Synonyms: cerotate biosynthesis; hexacosanoate biosynthesis
Pathway class: Fatty Acid Biosynthesis
Linked pathways: stearoyl-CoA -> stearate biosynthesis; cerotoyl-CoA -> sphingolipid biosynthesis (yeast)
Evidence in the reference record: computational

Summary (from the reference record of this pathway):
General Background Fatty acids are carboxylic acids with a long unbranched aliphatic tail. Even though fatty acids derived from natural fats and oils are usually at least 8 carbon atoms long, carboxylic acids as short as n-butanoate (4 carbon atoms) are considered to be fatty acids. Fatty acids are often classified into four groups by their lengths: Short-chain fatty acids (SCFA) are fatty acids with aliphatic tails of fewer than six carbons. Medium-chain fatty acids (MCFA) are fatty acids with aliphatic tails of 6-12 carbons. Long-chain fatty acids (LCFA) are fatty acids with aliphatic tails of 13-21 carbons. Very-long-chain fatty acids (VLCFA) are fatty acids with aliphatic tails of 22 carbons or longer. Very-long-chain fatty acids are components of eukaryotic cells and are involved in many different physiological functions in different organisms. They are abundant in some tissues, for example as constituents of myelin in the brain or of storage triacylglycerols in plant seeds, and are components of plant cuticular waxes [PMID 14581464] (see cuticular wax biosynthesis), of sphingolipids [PMID 16730802], and of the lipid barrier of the skin. They are also involved in the pathways for protein trafficking and for the synthesis of the glycosylphostphatidylinositol (GPI) lipid anchor [PMID 16980694]. About This Pathway VLCFAs are synthesized in eukaryotes in the endoplasmic reticulum (ER) by a membrane-bound enzyme complex known as the elongase [PMID 10907783]. This complex catalyzes the sequential additions of C2 moieties from malonyl-CoA to preformed C18 acyl groups derived from the de novo fatty acid biosynthesis pathway. Each elongation cycle is composed of 4 reactions: condensation of a long-chain acyl-CoA and malonyl-CoA to form a 3-oxoacyl-CoA, reduction to a 3-hydroxyacyl-CoA, dehydration to a trans-2-enoyl-CoA, and a final reduction to yield a chain-elongated fatty acyl-CoA [PMID 16950653, 16564093]. While the reactions catalyzed by the elongase are similar to those of de novo fatty acid biosynthesis (see palmitate biosynthesis I (animals) and palmitate biosynthesis II (bacteria and plants)), there are several differences between the elongase complex and the fatty acid synthase (FAS) complex. In animals and yeast all of the functions of FAS are present in either one (mammals) or two (yeast) large multidomain subunits (see human fatty acid synthase and yeast fatty acid synthase). The elongase, on the other hand, is composed of four enzymes that catalyze independent reactions, similarly to the bacterial/plants FAS systems. In addition, the elongase always utilizes malonyl-CoA as the C2 donor unit, while FAS uses either malonyl-CoA (in yeast and animals) or amlonyl-[acp] in bacteria and plants. The elongase accepts long-chain fatty acids [usually palmitate(C16) or stearate (C18)] made by the cytosolic fatty acid synthase complex, and produces arachidate (C20), behenate (C22), lignocerate (C24), cerotate (26) or even longer acids. The four enzymes that form the elongase complex are very-long-chain 3-oxoacyl-CoA synthase or condensing enzyme [PMID 11341960], very-long-chain 3-oxoacyl-CoA reductase, very-long-chain 3-hydroxyacyl-CoA dehydratase and very-long-chain enoyl-CoA reductase. While only one enzyme catalyzes each of the last three reactions of the cycle (respectively), the first step (the condensation of the 2 carbons from malonyl-CoA to the nascent acyl-CoA) is catalyzed by several different enzymes, each of which has a different preference for its substrates (for example, in yeast both the ELO2 and ELO3 genes encode condensing enzymes that participate in the elongase complex). These enzymes, which are also the rate-limiting step in the cycle, thus determine the length of the final acyl-CoA produced by the complex they participate in [PMID 11113186].
